Organism: Homo sapiens
Modification: phosphorylation
Evidence: text mining, prediction, high-throughput screens or automatic expansion of pathway diagrams; not curated as such by hand; the effect may be indirect

Proteins and sites reported downstream:
- RELA: Ser536 [REACH; PMID 31626638]

Upstream protein: HOXA3
Protein name: Homeobox protein Hox-A3